Retinol metabolism - Meleagris gallopavo (turkey)
KEGG pathway mgp00830
Organism: Meleagris gallopavo (turkey) (Eukaryotes > Animals > Birds > Galliformes)
Genes are placed on KEGG's reference pathway by orthology. The organism may not use every step.
Class: Metabolism > Metabolism of cofactors and vitamins

## Reactions
  beta-Carotene => Retinal. beta-Carotene + Oxygen <=> 2 Retinal (R00032, EC 1.13.11.63). Catalysed by beta-carotene 15,15'-dioxygenase: BCO1 (100549225).
  Retinal => Retinoate. Retinal + NAD+ + H2O <=> Retinoate + NADH + H+ (R02123, EC 1.2.1.36). Catalysed by retinal dehydrogenase: ALDH1A2 (100545801), ALDH1A3 (100546607), ALDH1A1 (104915075).
  Retinoate => all-trans-Retinoyl-beta-glucuronide. Retinoate + UDP-glucuronate <=> all-trans-Retinoyl-beta-glucuronide + UDP (R02902, EC 2.4.1.17). Catalysed by glucuronosyltransferase: 100547576, 100547885, 100549312, 104915473, 116217592, LOC146543942 (146543942), LOC146543943 (146543943).
  Retinoate => all-trans-18-Hydroxyretinoic acid. Retinoate + [Reduced NADPH---hemoprotein reductase] + Oxygen <=> all-trans-18-Hydroxyretinoic acid + [Oxidized NADPH---hemoprotein reductase] + H2O (R08390, EC 1.14.14.1, 1.14.14.-). Catalysed by cytochrome P450 family 2 subfamily C: 100544448, LOC104915610 (104915610); cytochrome P450 family 3 subfamily A: CYP3A80 (678668), CYP3A37 (678669); cytochrome P450 family 26 subfamily A: CYP26A1 (100540904); cytochrome P450 family 26 subfamily B: CYP26B1 (100544938); cytochrome P450 family 26 subfamily C: CYP26C1 (100542130).
  Retinoate => all-trans-5,6-Epoxyretinoic acid. Retinoate + NADPH + H+ + Oxygen <=> all-trans-5,6-Epoxyretinoic acid + NADP+ + H2O (R08391, EC 1.14.14.1). Catalysed by cytochrome P450 family 3 subfamily A: CYP3A80, CYP3A37.
  Retinoate => all-trans-4-Hydroxyretinoic acid. Retinoate + [Reduced NADPH---hemoprotein reductase] + Oxygen <=> all-trans-4-Hydroxyretinoic acid + [Oxidized NADPH---hemoprotein reductase] + H2O (R08392, EC 1.14.14.1, 1.14.14.-). Catalysed by cytochrome P450 family 2 subfamily C: 100544448, LOC104915610; cytochrome P450 family 2 subfamily W1: LOC100546874 (100546874), CYP2W1 (100547030); cytochrome P450 family 3 subfamily A: CYP3A80, CYP3A37; cytochrome P450 family 26 subfamily A: CYP26A1; cytochrome P450 family 26 subfamily B: CYP26B1; cytochrome P450 family 26 subfamily C: CYP26C1.
  Retinal => Retinoate. Retinal + Oxygen + H2O <=> Retinoate + Hydrogen peroxide (R02125, EC 1.2.3.1). Catalysed by aldehyde oxidase: AOX1 (100548803), LOC100549268 (100549268).
  11-cis-Retinal <=> 11-cis-Retinol. 11-cis-Retinol + NAD+ <=> 11-cis-Retinal + NADH + H+ (R03048, EC 1.1.1.315, 1.1.1.-). Catalysed by 11-cis-retinol dehydrogenase / 3alpha-hydroxysteroid dehydrogenase: RDH5 (100551395); retinol dehydrogenase 10: RDH10 (100546900).
  11-cis-Retinol => 11-cis-Retinyl palmitate. Palmitoylphosphatidylcholine + 11-cis-Retinol <=> 11-cis-Retinyl palmitate + 2-Acyl-sn-glycero-3-phosphocholine (R08389, EC 2.3.1.135). Catalysed by phosphatidylcholine-retinol O-acyltransferase: LRAT (104910504).
  11-cis-Retinal <=> 11-cis-Retinol. 11-cis-Retinol + NADP+ <=> 11-cis-Retinal + NADPH + H+ (R08380, EC 1.1.1.-). Catalysed by retinol dehydrogenase 10: RDH10.
  9-cis-Retinol <=> 9-cis-Retinal. 9-cis-Retinol + NAD+ <=> 9-cis-Retinal + NADH + H+ (R08382, EC 1.1.1.315). Catalysed by 11-cis-retinol dehydrogenase / 3alpha-hydroxysteroid dehydrogenase: RDH5.
  9-cis-Retinal => 9-cis-Retinoic acid. 9-cis-Retinal + Oxygen + H2O <=> 9-cis-Retinoic acid + Hydrogen peroxide (R08384, EC 1.2.3.1). Catalysed by aldehyde oxidase: AOX1, LOC100549268.
  9-cis-Retinal => 9-cis-Retinoic acid. 9-cis-Retinal + NAD+ + H2O <=> 9-cis-Retinoic acid + NADH + H+ (R08385, EC 1.2.1.36). Catalysed by retinal dehydrogenase: ALDH1A2, ALDH1A3, ALDH1A1.
  9-cis-Retinol <=> 9-cis-Retinal. 9-cis-Retinol + NADP+ <=> 9-cis-Retinal + NADPH + H+ (R08383, EC 1.1.1.-). Catalysed by dehydrogenase/reductase SDR family member 4: 104916486; retinol dehydrogenase 12: 100540846.
  Retinol <=> Retinal. Retinol + NAD+ <=> Retinal + NADH + H+ (R02124, EC 1.1.1.1, 1.1.1.105). Catalysed by S-(hydroxymethyl)glutathione dehydrogenase / alcohol dehydrogenase: 100544708; retinol dehydrogenase / 3alpha-hydroxysteroid dehydrogenase: 100543781; retinol dehydrogenase 16: 100544439; alcohol dehydrogenase 1/7: 100545163, 104910746, LOC104915445 (104915445), 104915446; all-trans-retinol dehydrogenase (NAD+): SDR16C5 (100538468), 100550995; dehydrogenase/reductase SDR family member 7C: DHRS7C (100539331).
  Retinyl ester => Retinol. Retinyl palmitate + H2O <=> Retinol + Hexadecanoic acid (R02368, EC 3.1.1.-). Catalysed by patatin-like phospholipase domain-containing protein 4: PNPLA4 (100544945).
  Retinol => all-trans-13,14-Dihydroretinol. all-trans-13,14-Dihydroretinol + Acceptor <=> Retinol + Reduced acceptor (R07163, EC 1.3.99.23). Catalysed by all-trans-retinol 13,14-reductase: RETSAT (100544741), 104915781, 104916981.
  Retinol <=> Retinal. Retinol + NADP+ <=> Retinal + NADPH + H+ (R08379, EC 1.1.1.300, 1.1.1.-). Catalysed by short-chain dehydrogenase/reductase 3: DHRS3 (100541886); dehydrogenase/reductase SDR family member 4: 104916486; retinol dehydrogenase 8: 100541057, RDH8 (100544161); retinol dehydrogenase 10: RDH10; retinol dehydrogenase 12: 100540846.
  Retinol => Retinyl ester. Phosphatidylcholine + Retinol <=> 2-Acyl-sn-glycero-3-phosphocholine + Retinyl ester (R08387, EC 2.3.1.135). Catalysed by phosphatidylcholine-retinol O-acyltransferase: LRAT.
  Retinyl ester => 11-cis-Retinol. Retinyl ester + H2O <=> 11-cis-Retinol + Fatty acid (R08388, EC 3.1.1.64). Catalysed by retinoid isomerohydrolase / lutein isomerase: RPE65 (100539517).
  Retinol => all-trans-3,4-Didehydroretinol. Retinol + 2 Reduced adrenal ferredoxin + 2 H+ + Oxygen <=> all-trans-3,4-Didehydroretinol + 2 Oxidized adrenal ferredoxin + 2 H2O (R11952, EC 1.14.19.53). Catalysed by all-trans-retinol 3,4-desaturase: CYP27C1 (100542744).
